Lipoprotein biosynthesis (diacylglyceryl transfer) in Rhodothermus marinus DSM 4252

Class: Protein modification. Proteins placed by automatic annotation (unreviewed entries).

Member: phosphatidylglycerol--prolipoprotein diacylglyceryl transferase (EC 2.5.1.145). Genes: lgt (Rmar_1618, D0MJ46)
  L-cysteinyl-[prolipoprotein] + a 1,2-diacyl-sn-glycero-3-phospho-(1'-sn-glycerol) = an S-1,2-diacyl-sn-glyceryl-L-cysteinyl-[prolipoprotein] + sn-glycerol 1-phosphate + H(+) [RHEA:56712]
